# Scara3
Organism: Mus musculus (translated from human by orthology)
Modification: phosphorylation
Evidence: text mining, prediction, high-throughput screens or automatic expansion of pathway diagrams; not curated as such by hand; the effect may be indirect
Protein name: Scavenger receptor class A member 3

Proteins and sites reported downstream:
1. Gsk3b: Ser389 [REACH; PMID 26822034]